A KEGG organism pathway
Organism: Edwardsiella tarda (Prokaryotes > Bacteria > Enterobacteria > Edwardsiella)
The steps and any description are KEGG's general ones. This genome's genes are matched to them by orthology.

Reactions
L-Glutamate => L-Glutamyl 5-phosphate. ATP + L-Glutamate <=> ADP + L-Glutamyl 5-phosphate (R00239, EC 2.7.2.11). Catalysed by glutamate 5-kinase: ETAF_0738.
L-Glutamyl 5-phosphate => L-Glutamate 5-semialdehyde. L-Glutamate 5-semialdehyde + Orthophosphate + NADP+ <=> L-Glutamyl 5-phosphate + NADPH + H+ (R03313, EC 1.2.1.41). Catalysed by glutamate-5-semialdehyde dehydrogenase: ETAF_0739.

This pathway is Carbapenem biosynthesis - Edwardsiella tarda.
KEGG pathway etd00332
Class: Metabolism > Biosynthesis of other secondary metabolites
